Lipopolysaccharide Biosynthesis / Recycling in Desulfonatronum thioautotrophicum ASO4 1
Subsystem of EMBL GEMs Desulfonatronum thioautotrophicum ASO4 1, a genome-scale metabolic model of Desulfonatronum thioautotrophicum ASO4 1. It holds 72 reactions and 31 genes.
The model file names no subsystems; reactions are grouped by the subsystem or pathway that their identifiers have in BiGG, VMH, KEGG or MetaCyc, so a group may be only a fragment of its pathway.

1. 3-deoxy -D-manno-octulosonic -acid 8-phosphate synthase (KDOPS), EC 2.5.1.55
   D-Arabinose 5-phosphate + H2O + Phosphoenolpyruvate -> 3-Deoxy-D-manno-octulosonate 8-phosphate + Phosphate  (cytosol)
   Genes: WP_045218189.1

2. 3-deoxy-manno-octulosonate-8-phosphatase (KDOPP), EC 3.1.3.45
   H2O + 3-Deoxy-D-manno-octulosonate 8-phosphate -> 3-Deoxy-D-manno-2-octulosonate + Phosphate  (cytosol)
   Genes: WP_045218188.1

3. 3-deoxy-manno-octulosonate cytidylyltransferase (KDOCT2), EC 2.7.7.38
   CTP + 3-Deoxy-D-manno-2-octulosonate -> CMP-3-deoxy-D-manno-octulosonate + Diphosphate  (cytosol)
   Genes: WP_045221163.1

4. 3-deoxy-D-manno-octulosonic acid transferase (MOAT), EC 2.4.99.12
   CMP-3-deoxy-D-manno-octulosonate + 2,3,2'3'-Tetrakis(beta-hydroxymyristoyl)-D-glucosaminyl-1,6-beta-D-glucosamine 1,4'-bisphosphate -> CMP + H+ + KDO-lipid IV(A)  (cytosol)
   Genes: WP_045223219.1

5. 3-deoxy-D-manno-octulosonic acid transferase (MOAT2), EC 2.4.99.13
   CMP-3-deoxy-D-manno-octulosonate + KDO-lipid IV(A) -> CMP + H+ + KDO(2)-lipid IV(A)  (cytosol)
   Genes: WP_045223219.1

6. Endotoxin Synthesis (lauroyl transferase) (EDTXS1), EC 2.3.1.241
   Dodecanoyl-ACP (n-C12:0ACP) + KDO(2)-lipid IV(A) -> Acyl carrier protein + KDO(2)-lipid IV(A) with laurate  (cytosol)
   Genes: WP_045222760.1

7. UDP-N-acetylglucosamine acyltransferase (UAGAAT), EC 2.3.1.129
   (R)-3-Hydroxytetradecanoyl-[acyl-carrier protein] + UDP-N-acetyl-D-glucosamine <-> Acyl carrier protein + UDP-3-O-(3-hydroxytetradecanoyl)-N-acetylglucosamine  (cytosol)
   Genes: WP_045218073.1 or (WP_045218073.1 and WP_045222556.1)

8. UDP-2-N-acetylglucose-2,3-diamine acyltransferase (UAGAATN)
   (R)-3-Hydroxytetradecanoyl-[acyl-carrier protein] + UDP-2-N-acetylglucose-2,3-diamine <-> Acyl carrier protein + H+ + UDP-3-N-(3-hydroxytetradecanoyl)-2-N-acetylglucosediamine  (cytosol)
   Genes: WP_045218073.1

9. UDP-3-N-2-N-acetylglucosediamine deacetylase (UHGADAN)
   H2O + UDP-3-N-(3-hydroxytetradecanoyl)-2-N-acetylglucosediamine -> Acetate + UDP-3-N-(3-hydroxytetradecanoyl)-glucose-2,3-diamine  (cytosol)

10. UDP-3-N-(3-hydroxymyristoyl)glucosediamine 2-N-acyltransferase (U23GAATN)
   (R)-3-Hydroxytetradecanoyl-[acyl-carrier protein] + UDP-3-N-(3-hydroxytetradecanoyl)-glucose-2,3-diamine -> Acyl carrier protein + H+ + UDP-2,3-bis(3-hydroxytetradecanoyl)glucosediamine  (cytosol)
   Genes: WP_045218075.1

11. Lipid A disaccaride synthase (glucosediaminyl) (LPADSSN)
   2,3-Bis(3-hydroxytetradecanoyl)-beta-D-glucosediamine 1-phosphate + UDP-2,3-bis(3-hydroxytetradecanoyl)glucosediamine -> H+ + UDP + Lipid A Disaccharide (glucosediaminyl)  (cytosol)
   Genes: WP_045221396.1

12. Tetraacyldisaccharide 4'kinase (glucosediaminyl) (TDSKN)
   ATP + Lipid A Disaccharide (glucosediaminyl) -> ADP + H+ + 2,3,2'3'-Tetrakis(beta-hydroxymyristoyl)-D-glucosaminyl-1,6-beta-D-glucosediaminyl 1,4'-bisphosphate  (cytosol)
   Genes: WP_084605090.1

13. 3-deoxy-D-manno-octulosonic acid transferase (glucosediaminyl) (MOATN)
   CMP-3-deoxy-D-manno-octulosonate + 2,3,2'3'-Tetrakis(beta-hydroxymyristoyl)-D-glucosaminyl-1,6-beta-D-glucosediaminyl 1,4'-bisphosphate -> CMP + H+ + KDO-lipid IV(A) (glucosediaminyl)  (cytosol)
   Genes: WP_045223219.1

14. 3-deoxy-D-manno-octulosonic acid transferase (glucosediaminyl) (MOAT2N)
   CMP-3-deoxy-D-manno-octulosonate + KDO-lipid IV(A) (glucosediaminyl) -> CMP + H+ + KDO(2)-lipid IV(A) (glucosediaminyl)  (cytosol)
   Genes: WP_045223219.1

15. Endotoxin Synthesis (lauroyl transferase) (glucosediaminyl) (EDTXS1N)
   Dodecanoyl-ACP (n-C12:0ACP) + KDO(2)-lipid IV(A) (glucosediaminyl) -> Acyl carrier protein + KDO(2)-lipid IV(A) with laurate (glucosediaminyl)  (cytosol)
   Genes: WP_045222760.1

16. Endotoxin Synthesis (myristoyl transferase) (glucosediaminyl) (EDTXS2N)
   Myristoyl-ACP (n-C14:0ACP) + KDO(2)-lipid IV(A) with laurate (glucosediaminyl) -> Acyl carrier protein + KDO(2)-lipid (A) (glucosediaminyl)  (cytosol)

17. Heptosyltransferase I (LPS core synthesis) (glucosediaminyl) (HEPT1N)
   ADP-L-glycero-D-manno-heptose + KDO(2)-lipid (A) (glucosediaminyl) -> ADP + H+ + Heptosyl-kdo2-lipidA (glucosediaminyl)  (cytosol)
   Genes: WP_045218050.1

18. Heptosyltransferase II (LPS core synthesis) (glucosediaminyl) (HEPT2N)
   ADP-L-glycero-D-manno-heptose + Heptosyl-kdo2-lipidA (glucosediaminyl) -> ADP + H+ + Heptosyl-heptosyl-kdo2-lipidA (glucosediaminyl)  (cytosol)
   Genes: WP_045221054.1

19. Glucosyltransferase (LPS core synthesis) (glucosediamine) (glucosyl-(1->4Hep1)-heptosyl-(1->3)-heptosyl-(1->5)-kdo2-lipidA) (GLCTR4N)
   UDPglucose + Heptosyl-heptosyl-kdo2-lipidA (glucosediaminyl) -> H+ + UDP + Glucosyl-heptosyl-heptosyl-kdo2-lipidA (glucosediamine)  (cytosol)
   Genes: WP_045219092.1

20. Heptosyltransferase (LPS core synthesis) (glucosediamine) (heptosyl-(1->3Hep2)-glucosyl-(1->4Hep1)-heptosyl-(1->3)-heptosyl-(1->5)-kdo2-lipidA) (HEPT5N)
   ADP-L-glycero-D-manno-heptose + Glucosyl-heptosyl-heptosyl-kdo2-lipidA (glucosediamine) -> ADP + H+ + Heptosyl-glucosyl-heptosyl-heptosyl-kdo2-lipidA (glucosediamine)  (cytosol)

21. Geobacter metallireucens modelified lipid A transport via ABC system (periplasm) (GM2LIPAabcpp)
   ATP [cytosol] + H2O [cytosol] + Heptosyl-glucosyl-heptosyl-heptosyl-kdo2-lipidA (glucosediamine) [cytosol] -> ADP [cytosol] + H+ [cytosol] + Phosphate [cytosol] + Heptosyl-glucosyl-heptosyl-heptosyl-kdo2-lipidA (glucosediamine) [periplasm]
   Genes: WP_052813362.1

22. 4-amino-4-deoxy-L-arabinotransferase (LPS lipid A modification, periplasmic face of membrane)) (LA4NTGM2pp)
   Undecaprenyl phosphate-4-amino-4-deoxy-L-arabinose + Heptosyl-glucosyl-heptosyl-heptosyl-kdo2-lipidA (glucosediamine) -> Undecaprenyl phosphate + 4-Amino-4-deoxy-L-arabinose modified core oligosaccharide lipid A (G. metallireducens, variant 2)  (periplasm)
   Genes: WP_045219846.1

23. G. metallireducens core lipid A transport via ABC system (periplasm to extracellular) (GM2LIPAabctex)
   ATP [cytosol] + H2O [cytosol] + 4-Amino-4-deoxy-L-arabinose modified core oligosaccharide lipid A (G. metallireducens, variant 2) [periplasm] -> ADP [cytosol] + H+ [cytosol] + Phosphate [cytosol] + 4-Amino-4-deoxy-L-arabinose modified core oligosaccharide lipid A (G. metallireducens, variant 2) [extracellular space]

24. Undecaprenyl phosphate transport (cytoplasm to periplasm) (UDCPPtppi)
   Undecaprenyl phosphate [periplasm] -> Undecaprenyl phosphate [cytosol]

25. UDP-N-2,N-3-di-(3-hydroxyacyl)glucosediamine pyrophosphatase (USHDN)
   H2O + UDP-2,3-bis(3-hydroxytetradecanoyl)glucosediamine -> 2 H+ + UMP + 2,3-Bis(3-hydroxytetradecanoyl)-beta-D-glucosediamine 1-phosphate  (cytosol)

26. UDP-3-O-acetylglucosamine deacetylase (UHGADA), EC 3.5.1.108
   H2O + UDP-3-O-(3-hydroxytetradecanoyl)-N-acetylglucosamine -> Acetate + UDP-3-O-(3-hydroxytetradecanoyl)-D-glucosamine  (cytosol)
   Genes: WP_045219661.1

27. UDP-3-O-(3-hydroxymyristoyl)glucosamine acyltransferase (U23GAAT), EC 2.3.1.191
   (R)-3-Hydroxytetradecanoyl-[acyl-carrier protein] + UDP-3-O-(3-hydroxytetradecanoyl)-D-glucosamine -> Acyl carrier protein + H+ + UDP-2,3-bis(3-hydroxytetradecanoyl)glucosamine  (cytosol)
   Genes: WP_045218075.1

28. Lipid A disaccaride synthase (LPADSS), EC 2.4.1.182
   2,3-Bis(3-hydroxytetradecanoyl)-beta-D-glucosaminyl 1-phosphate + UDP-2,3-bis(3-hydroxytetradecanoyl)glucosamine -> H+ + Lipid A Disaccharide + UDP  (cytosol)
   Genes: WP_045221396.1

29. Tetraacyldisaccharide 4'kinase (TDSK), EC 2.7.1.130
   ATP + Lipid A Disaccharide -> ADP + H+ + 2,3,2'3'-Tetrakis(beta-hydroxymyristoyl)-D-glucosaminyl-1,6-beta-D-glucosamine 1,4'-bisphosphate  (cytosol)
   Genes: WP_084605090.1

30. UDP-sugar hydrolase (USHD), EC 3.6.1.54
   H2O + UDP-2,3-bis(3-hydroxytetradecanoyl)glucosamine -> 2 H+ + 2,3-Bis(3-hydroxytetradecanoyl)-beta-D-glucosaminyl 1-phosphate + UMP  (cytosol)

31. Endotoxin Synthesis (myristoyl transferase) (EDTXS2), EC 2.3.1.243
   KDO(2)-lipid IV(A) with laurate + Myristoyl-ACP (n-C14:0ACP) -> Acyl carrier protein + KDO(2)-lipid (A)  (cytosol)

32. Heptosyltransferase I (LPS core synthesis) (HEPT1), EC 2.4
   ADP-L-glycero-D-manno-heptose + KDO(2)-lipid (A) -> ADP + H+ + Heptosyl-kdo2-lipidA  (cytosol)
   Genes: WP_045218050.1

33. Heptosyltransferase II (LPS core synthesis) (HEPT2), EC 2
   ADP-L-glycero-D-manno-heptose + Heptosyl-kdo2-lipidA -> ADP + H+ + Heptosyl-heptosyl-kdo2-lipidA  (cytosol)
   Genes: WP_045218187.1 or WP_045221054.1

34. Glucosyltransferase (LPS core synthesis) (glucosyl-(1->4Hep1)-heptosyl-(1->3)-heptosyl-(1->5)-kdo2-lipidA) (GLCTR4)
   Heptosyl-heptosyl-kdo2-lipidA + UDPglucose -> H+ + UDP + Glucosyl-heptosyl-heptosyl-kdo2-lipidA  (cytosol)
   Genes: WP_045219092.1

35. Heptosyltransferase (LPS core synthesis) (heptosyl-(1->3Hep2)-glucosyl-(1->4Hep1)-heptosyl-(1->3)-heptosyl-(1->5)-kdo2-lipidA) (HEPT5)
   ADP-L-glycero-D-manno-heptose + Glucosyl-heptosyl-heptosyl-kdo2-lipidA -> ADP + H+ + Heptosyl-glucosyl-heptosyl-heptosyl-kdo2-lipidA  (cytosol)

36. Geobacter metallireucens modelified lipid A transport via ABC system (periplasm) (GM1LIPAabcpp)
   ATP [cytosol] + H2O [cytosol] + Heptosyl-glucosyl-heptosyl-heptosyl-kdo2-lipidA [cytosol] -> ADP [cytosol] + H+ [cytosol] + Phosphate [cytosol] + Heptosyl-glucosyl-heptosyl-heptosyl-kdo2-lipidA [periplasm]
   Genes: WP_052813362.1

37. 4-amino-4-deoxy-L-arabinotransferase (LPS lipid A modification, periplasmic face of membrane)) (LA4NTGM1pp)
   Undecaprenyl phosphate-4-amino-4-deoxy-L-arabinose + Heptosyl-glucosyl-heptosyl-heptosyl-kdo2-lipidA -> Undecaprenyl phosphate + 4-Amino-4-deoxy-L-arabinose modified core oligosaccharide lipid A (G. metallireducens, variant 1)  (periplasm)
   Genes: WP_045219846.1

38. G. metallireducens core lipid A transport via ABC system (periplasm to extracellular) (GM1LIPAabctex)
   ATP [cytosol] + H2O [cytosol] + 4-Amino-4-deoxy-L-arabinose modified core oligosaccharide lipid A (G. metallireducens, variant 1) [periplasm] -> ADP [cytosol] + H+ [cytosol] + Phosphate [cytosol] + 4-Amino-4-deoxy-L-arabinose modified core oligosaccharide lipid A (G. metallireducens, variant 1) [extracellular space]

39. LPS heptose kinase I (LPS core synthesis) (HEPK1)
   ATP + Heptosyl-heptosyl-kdo2-lipidA -> ADP + H+ + Phospho-heptosyl-heptosyl-kdo2-lipidA  (cytosol)

40. Heptosyltransferase III (LPS core synthesis) (HEPT3)
   ADP-L-glycero-D-manno-heptose + Phospho-heptosyl-heptosyl-kdo2-lipidA -> ADP + H+ + Heptosyl-phospho-heptosyl-heptosyl-kdo2-lipidA  (cytosol)
   Genes: WP_045219271.1

41. LPS heptose kinase II (LPS core synthesis) (HEPK2)
   ATP + Heptosyl-phospho-heptosyl-heptosyl-kdo2-lipidA -> ADP + H+ + Phospho-heptosyl-phospho-heptosyl-heptosyl-kdo2-lipidA  (cytosol)

42. 3-deoxy-D-manno-octulosonic acid transferase III (LPS core biosynthesis) (MOAT3C)
   CMP-3-deoxy-D-manno-octulosonate + Phospho-heptosyl-phospho-heptosyl-heptosyl-kdo2-lipidA -> CMP + H+ + Kdo-phospho-heptosyl-phospho-heptosyl-heptosyl-kdo2-lipidA  (cytosol)

43. Rhamnosyltransferase I (LPS core biosynthesis) (RHAT1)
   DTDP-L-rhamnose + Kdo-phospho-heptosyl-phospho-heptosyl-heptosyl-kdo2-lipidA -> DTDP + H+ + Inner core oligosaccharide lipid A (E coli)  (cytosol)

44. Glucosyltransferase I (LPS core synthesis) (GLCTR1)
   Inner core oligosaccharide lipid A (E coli) + UDPglucose -> Glucosyl-inner core oligosaccharide lipid A + H+ + UDP  (cytosol)
   Genes: WP_052812691.1

45. Galactosyltransferase I (LPS core synthesis) (GALT1)
   Glucosyl-inner core oligosaccharide lipid A + UDPglucose -> Galactosyl-glucosyl-inner core oligosaccharide lipid A + H+ + UDP  (cytosol)

46. Glucosyltransferase II (LPS core synthesis) (GLCTR2)
   Galactosyl-glucosyl-inner core oligosaccharide lipid A + UDPglucose -> Glucosyl-galactosyl-glucosyl-inner core oligosaccharide lipid A + H+ + UDP  (cytosol)

47. Glucosyltransferase III (LPS core synthesis) (GLCTR3)
   Glucosyl-galactosyl-glucosyl-inner core oligosaccharide lipid A + UDPglucose -> Glucosyl-glucosyl-galactosyl-glucosyl-inner core oligosaccharide lipid A + H+ + UDP  (cytosol)

48. Heptosyltransferase IV (LPS core synthesis) (HEPT4), EC 2.4.1.56
   ADP-L-glycero-D-manno-heptose + Glucosyl-glucosyl-galactosyl-glucosyl-inner core oligosaccharide lipid A -> ADP + Core oligosaccharide lipid A + H+  (cytosol)

49. Core oligosaccharide lipid A transport via ABC system (periplasm) (COLIPAabcpp)
   ATP [cytosol] + Core oligosaccharide lipid A [cytosol] + H2O [cytosol] -> ADP [cytosol] + H+ [cytosol] + Phosphate [cytosol] + Core oligosaccharide lipid A [periplasm]
   Genes: WP_045221695.1

50. Core oligosaccharide lipid A transport via vector (periplasm to extracellular) (COLIPAtex)
   Core oligosaccharide lipid A [periplasm] -> Core oligosaccharide lipid A [extracellular space]

51. O16 anitgen (x4) ligase (periplasm) (O16A4Lpp)
   Core oligosaccharide lipid A + (O16 antigen)x4 undecaprenyl diphosphate -> H+ + (O16 antigen)x4 core oligosaccharide lipid A + Undecaprenyl diphosphate  (periplasm)

52. O16 antigen (x4) core oligosaccharide lipid A transport (periplasm to extracellular) (O16A4COLIPAtex)
   (O16 antigen)x4 core oligosaccharide lipid A [periplasm] -> (O16 antigen)x4 core oligosaccharide lipid A [extracellular space]

53. Lipid A transport via ABC system (periplasm) (LIPAabcpp)
   ATP [cytosol] + H2O [cytosol] + KDO(2)-lipid (A) [cytosol] -> ADP [cytosol] + H+ [cytosol] + Phosphate [cytosol] + KDO(2)-lipid (A) [periplasm]
   Genes: WP_045221695.1 or WP_052813362.1

54. Lipid A transport via vector (periplasm to extracellular) (LIPAtex)
   KDO(2)-lipid (A) [periplasm] -> KDO(2)-lipid (A) [extracellular space]

55. Rhamanosyl-N-acetylglucosamyl-undecaprenyl diphosphate O-acetyltransferase (LPS O16 antigen biosynthesis) (O16AT)
   Acetyl-CoA + Rhamanosyl-N-acetylglucosamyl-undecaprenyl diphosphate -> O-acetyl-rhamanosyl-N-acetylglucosamyl-undecaprenyl diphosphate + CoA  (cytosol)
   Genes: WP_045220336.1

56. Glucosyltransferase I (LPS O16 antigen biosynthesis) (O16GLCT1)
   O-acetyl-rhamanosyl-N-acetylglucosamyl-undecaprenyl diphosphate + UDPglucose -> Glucosyl-O-acetyl-rhamanosyl-N-acetylglucosamyl-undecaprenyl diphosphate + H+ + UDP  (cytosol)

57. Galactofuranosyltransferase (LPS O16 antigen biosynthesis) (O16GALFT)
   Glucosyl-O-acetyl-rhamanosyl-N-acetylglucosamyl-undecaprenyl diphosphate + UDP-D-galacto-1,4-furanose -> Galactofuranosyl-glucosyl-O-acetyl-rhamanosyl-N-acetylglucosamyl-undecaprenyl diphosphate + H+ + UDP  (cytosol)

58. Glucosyltransferase II (LPS O16 antigen biosynthesis) (O16GLCT2)
   Galactofuranosyl-glucosyl-O-acetyl-rhamanosyl-N-acetylglucosamyl-undecaprenyl diphosphate + UDPglucose -> H+ + O16 antigen undecaprenyl diphosphate + UDP  (cytosol)

59. O16 antigen (flippase, cytoplasm to periplasm) (O16AUNDtpp)
   O16 antigen undecaprenyl diphosphate [cytosol] -> O16 antigen undecaprenyl diphosphate [periplasm]

60. O16 antigen polymerase (periplasm) (O16AP1pp)
   2 O16 antigen undecaprenyl diphosphate -> H+ + (O16 antigen)x2 undecaprenyl diphosphate + Undecaprenyl diphosphate  (periplasm)

61. O16 antigen polymerase (periplasm) (O16AP2pp)
   (O16 antigen)x2 undecaprenyl diphosphate + O16 antigen undecaprenyl diphosphate -> H+ + (O16 antigen)x3 undecaprenyl diphosphate + Undecaprenyl diphosphate  (periplasm)

62. O16 antigen polymerase (periplasm) (O16AP3pp)
   (O16 antigen)x3 undecaprenyl diphosphate + O16 antigen undecaprenyl diphosphate -> H+ + (O16 antigen)x4 undecaprenyl diphosphate + Undecaprenyl diphosphate  (periplasm)

63. Sedoheptulose 7-phosphate isomerase (S7PI), EC 5.3.1.28
   Sedoheptulose 7-phosphate -> D-Glycero-D-manno-heptose 7-phosphate  (cytosol)
   Genes: WP_045220558.1

64. D-glycero-D-manno-heptose 7-phosphate kinase (GMHEPK)
   ATP + D-Glycero-D-manno-heptose 7-phosphate -> ADP + D-Glycero-D-manno-heptose 1,7-bisphosphate + H+  (cytosol)
   Genes: WP_045218463.1 or WP_052812779.1 or WP_084604525.1

65. D-glycero-D-manno-heptose 1,7-bisphosphate phosphatase (GMHEPPA)
   D-Glycero-D-manno-heptose 1,7-bisphosphate + H2O -> D-Glycero-D-manno-heptose 1-phosphate + Phosphate  (cytosol)
   Genes: WP_045221147.1 or WP_084605208.1

66. D-glycero-D-manno-hepose 1-phosphate adenyltransferase (GMHEPAT), EC 2.7.7.70
   ATP + D-Glycero-D-manno-heptose 1-phosphate + H+ -> ADP-D-glycero-D-manno-heptose + Diphosphate  (cytosol)
   Genes: WP_045218463.1 or WP_052812779.1 or WP_084604525.1

67. ADP-D-glycero-D-manno-heptose epimerase (AGMHE), EC 5.1.3.20
   ADP-D-glycero-D-manno-heptose -> ADP-L-glycero-D-manno-heptose  (cytosol)
   Genes: WP_045218045.1

68. UDP-N-acetylglucosamine 3-dehydrogenase, NAD-dependent (UACGAMDH)
   NAD+ + UDP-N-acetyl-D-glucosamine <-> H+ + NADH + UDP-2-acetamido-2-deoxy-alpha-D-ribo-hexopyranos-3-ulose  (cytosol)
   Genes: WP_045221357.1

69. UDP-2-acetamido-2-deoxy-alpha-D-ribo-hexopyranos-3-ulose 3-aminotransferase (UACGAMOAT)
   L-Glutamate + UDP-2-acetamido-2-deoxy-alpha-D-ribo-hexopyranos-3-ulose <-> 2-Oxoglutarate + UDP-2-N-acetylglucose-2,3-diamine  (cytosol)
   Genes: WP_084604852.1

70. UDP-4''-ketopentose:UDP-4-amino-4-deoxy-L-arabinose aminotransferase (UDPKAAT), EC 2.6.1.87
   L-Glutamate + UDP-4-keto-pyranose <-> 2-Oxoglutarate + Uridine 5''-diphospho-{beta}-4-deoxy-4-amino-L-arabinose  (cytosol)
   Genes: WP_084605044.1

71. UDP-glucuronate C-4'' decarboxylase (UDPGDC), EC 1.1.1.305
   NAD+ + UDP-D-glucuronate -> CO2 + NADH + UDP-4-keto-pyranose  (cytosol)

72. Transport (cytoplasm to periplasm) (ULA4Ntppi)
   Undecaprenyl phosphate-4-amino-4-deoxy-L-arabinose [cytosol] -> Undecaprenyl phosphate-4-amino-4-deoxy-L-arabinose [periplasm]